Clusters of the STRING functional association network
Organism: Microstroma glucosiphilum
Each line gives the genes, then the name.

BCV69DRAFT_86073, BCV69DRAFT_285709, BCV69DRAFT_284260, BCV69DRAFT_248713, BCV69DRAFT_297665 -> Integral component of Golgi membrane, and Protein secretion
BCV69DRAFT_285699, BCV69DRAFT_272145, BCV69DRAFT_282512, BCV69DRAFT_284046, BCV69DRAFT_311988, BCV69DRAFT_311081, BCV69DRAFT_243237, BCV69DRAFT_243492 -> Mixed, incl. Damage-control phosphatase ARMT1, and Glyoxalase-like domain
BCV69DRAFT_285377, BCV69DRAFT_288749, BCV69DRAFT_78460, BCV69DRAFT_66596, BCV69DRAFT_252125, BCV69DRAFT_284514, BCV69DRAFT_283865, BCV69DRAFT_308642, BCV69DRAFT_235178, BCV69DRAFT_277100, BCV69DRAFT_299046, BCV69DRAFT_194694, BCV69DRAFT_248472, BCV69DRAFT_281653, BCV69DRAFT_298570, BCV69DRAFT_283412, BCV69DRAFT_280342, BCV69DRAFT_244817, BCV69DRAFT_279650, BCV69DRAFT_265076, BCV69DRAFT_19373, BCV69DRAFT_281357, BCV69DRAFT_279543, BCV69DRAFT_13585, BCV69DRAFT_232109 -> Mixed, incl. Thiolester hydrolase activity, and START-like domain superfamily
BCV69DRAFT_285377, BCV69DRAFT_288749, BCV69DRAFT_78460, BCV69DRAFT_66596, BCV69DRAFT_252125, BCV69DRAFT_284514, BCV69DRAFT_308642, BCV69DRAFT_235178, BCV69DRAFT_299046, BCV69DRAFT_194694, BCV69DRAFT_248472, BCV69DRAFT_281653, BCV69DRAFT_244817, BCV69DRAFT_279650, BCV69DRAFT_265076, BCV69DRAFT_279543, BCV69DRAFT_232109 -> Thiolester hydrolase activity, and Lipase (class 3)
BCV69DRAFT_78460, BCV69DRAFT_284514, BCV69DRAFT_308642, BCV69DRAFT_248472, BCV69DRAFT_279650, BCV69DRAFT_265076 -> Thioesterase domain, and Palmitoyl hydrolase activity
BCV69DRAFT_285377, BCV69DRAFT_252125, BCV69DRAFT_235178, BCV69DRAFT_299046, BCV69DRAFT_194694 -> Macromolecule depalmitoylation, and Box C/D snoRNP assembly
BCV69DRAFT_285516, BCV69DRAFT_251053, BCV69DRAFT_154746, BCV69DRAFT_297539, BCV69DRAFT_286838 -> JNK (c-Jun kinases) phosphorylation and  activation mediated by activated human TAK1, and Basic region leucin zipper
BCV69DRAFT_283865, BCV69DRAFT_277100, BCV69DRAFT_298570, BCV69DRAFT_280342, BCV69DRAFT_19373, BCV69DRAFT_281357, BCV69DRAFT_13585 -> START-like domain superfamily, and Tripartite DENN domain
BCV69DRAFT_274062, BCV69DRAFT_236684, BCV69DRAFT_252681, BCV69DRAFT_44715, BCV69DRAFT_208181, BCV69DRAFT_298827, BCV69DRAFT_179047, BCV69DRAFT_282677, BCV69DRAFT_163216, BCV69DRAFT_109851, BCV69DRAFT_280895, BCV69DRAFT_244039, BCV69DRAFT_108025 -> Mixed, incl. MT-A70-like, and YTH domain
BCV69DRAFT_236684, BCV69DRAFT_44715, BCV69DRAFT_298827, BCV69DRAFT_179047, BCV69DRAFT_280895 -> MT-A70-like, and YTH domain
BCV69DRAFT_301860, BCV69DRAFT_285467, BCV69DRAFT_125128, BCV69DRAFT_67724, BCV69DRAFT_284540, BCV69DRAFT_76481, BCV69DRAFT_278558, BCV69DRAFT_31892, BCV69DRAFT_284347, BCV69DRAFT_300233, BCV69DRAFT_220550, BCV69DRAFT_312677, BCV69DRAFT_283626, BCV69DRAFT_282630, BCV69DRAFT_247907, BCV69DRAFT_298987, BCV69DRAFT_282198, BCV69DRAFT_281864, BCV69DRAFT_281497, BCV69DRAFT_280772, BCV69DRAFT_282528, BCV69DRAFT_245195, BCV69DRAFT_169954, BCV69DRAFT_258622, BCV69DRAFT_279551, BCV69DRAFT_279842, BCV69DRAFT_309808, BCV69DRAFT_19183 -> Mostly uncharacterized, incl. G protein-coupled receptor signaling pathway, and Adenosine 5-monophosphoramidase activity
BCV69DRAFT_301860, BCV69DRAFT_125128, BCV69DRAFT_67724, BCV69DRAFT_284540, BCV69DRAFT_76481, BCV69DRAFT_284347, BCV69DRAFT_300233, BCV69DRAFT_312677, BCV69DRAFT_247907, BCV69DRAFT_282198, BCV69DRAFT_281497, BCV69DRAFT_282528, BCV69DRAFT_245195, BCV69DRAFT_258622, BCV69DRAFT_309808 -> Mixed, incl. Adenosine 5-monophosphoramidase activity, and Tetracycline resistance protein TetA/multidrug resistance protein MdtG
BCV69DRAFT_301860, BCV69DRAFT_125128, BCV69DRAFT_67724, BCV69DRAFT_284540, BCV69DRAFT_76481, BCV69DRAFT_300233, BCV69DRAFT_247907, BCV69DRAFT_282198, BCV69DRAFT_245195, BCV69DRAFT_258622 -> Mixed, incl. Tetracycline resistance protein TetA/multidrug resistance protein MdtG, and G-protein alpha-subunit binding
BCV69DRAFT_301860, BCV69DRAFT_67724, BCV69DRAFT_76481, BCV69DRAFT_245195, BCV69DRAFT_258622 -> Tetracycline resistance protein TetA/multidrug resistance protein MdtG, and Adenosine 5-monophosphoramidase activity
BCV69DRAFT_284347, BCV69DRAFT_312677, BCV69DRAFT_281497, BCV69DRAFT_282528, BCV69DRAFT_309808 -> Mixed, incl. Histidine triad (HIT) protein, and Vesicle transport protein SFT2
BCV69DRAFT_285467, BCV69DRAFT_278558, BCV69DRAFT_31892, BCV69DRAFT_220550, BCV69DRAFT_283626, BCV69DRAFT_282630, BCV69DRAFT_298987, BCV69DRAFT_280772, BCV69DRAFT_169954, BCV69DRAFT_279842, BCV69DRAFT_19183 -> Mixed, incl. F-box only protein FBXO9/FBXO48, and ASTRA complex
BCV69DRAFT_278558, BCV69DRAFT_283626, BCV69DRAFT_298987, BCV69DRAFT_280772, BCV69DRAFT_169954 -> F-box only protein FBXO9/FBXO48, and ASTRA complex
BCV69DRAFT_285697, BCV69DRAFT_287854, BCV69DRAFT_289820, BCV69DRAFT_296770, BCV69DRAFT_255169 -> Glycosyl transferase CAP10 domain
BCV69DRAFT_240643, BCV69DRAFT_251222, BCV69DRAFT_164799, BCV69DRAFT_232505, BCV69DRAFT_287346, BCV69DRAFT_264867 -> Mixed, incl. TatD related DNase, and Alanine racemase, N-terminal
BCV69DRAFT_88136, BCV69DRAFT_52571, BCV69DRAFT_313386, BCV69DRAFT_177866, BCV69DRAFT_160055, BCV69DRAFT_281221, BCV69DRAFT_297461, BCV69DRAFT_280436, BCV69DRAFT_279412, BCV69DRAFT_292373 -> Mixed, incl. Response to mechanical stimulus, and Extracellular matrix
BCV69DRAFT_52571, BCV69DRAFT_313386, BCV69DRAFT_297461, BCV69DRAFT_280436, BCV69DRAFT_292373 -> Response to mechanical stimulus, and Medial cortex
BCV69DRAFT_313956, BCV69DRAFT_278696, BCV69DRAFT_284503, BCV69DRAFT_300280, BCV69DRAFT_312248, BCV69DRAFT_312290, BCV69DRAFT_259818, BCV69DRAFT_293886, BCV69DRAFT_276597, BCV69DRAFT_280673, BCV69DRAFT_281065, BCV69DRAFT_279697, BCV69DRAFT_281569 -> Regulation of ion transmembrane transport, and Epithelium development
BCV69DRAFT_285659, BCV69DRAFT_301375, BCV69DRAFT_282991, BCV69DRAFT_238350, BCV69DRAFT_281651, BCV69DRAFT_246708, BCV69DRAFT_280371, BCV69DRAFT_279533, BCV69DRAFT_279800, BCV69DRAFT_240747 -> CRAL/TRIO, N-terminal domain superfamily, and LETM1/MDM38-like
BCV69DRAFT_285659, BCV69DRAFT_301375, BCV69DRAFT_282991, BCV69DRAFT_238350, BCV69DRAFT_279533 -> LETM1/MDM38-like, and CRAL/TRIO, N-terminal domain superfamily
BCV69DRAFT_303559, BCV69DRAFT_261163, BCV69DRAFT_239489, BCV69DRAFT_281470, BCV69DRAFT_311144, BCV69DRAFT_310738, BCV69DRAFT_280554, BCV69DRAFT_243856, BCV69DRAFT_281311, BCV69DRAFT_8761, BCV69DRAFT_265800 -> Mixed, incl. Sulfite transport, and AAA domain
BCV69DRAFT_281470, BCV69DRAFT_311144, BCV69DRAFT_280554, BCV69DRAFT_281311, BCV69DRAFT_8761, BCV69DRAFT_265800 -> Mixed, incl. Response to ethanol, and Fibronectin type 3 domain
BCV69DRAFT_300280, BCV69DRAFT_312290, BCV69DRAFT_280673, BCV69DRAFT_281065, BCV69DRAFT_281569 -> Regulation of ion transmembrane transport
BCV69DRAFT_303559, BCV69DRAFT_261163, BCV69DRAFT_239489, BCV69DRAFT_310738, BCV69DRAFT_243856 -> Sulfite transport, and AAA domain
BCV69DRAFT_285104, BCV69DRAFT_283778, BCV69DRAFT_250686, BCV69DRAFT_283651, BCV69DRAFT_282986, BCV69DRAFT_166468, BCV69DRAFT_271634, BCV69DRAFT_281267, BCV69DRAFT_281185, BCV69DRAFT_310759, BCV69DRAFT_280867 -> Mixed, incl. Nucleotide-sugar transmembrane transport, and EamA-like transporter family
BCV69DRAFT_285104, BCV69DRAFT_283778, BCV69DRAFT_283651, BCV69DRAFT_282986, BCV69DRAFT_166468, BCV69DRAFT_281185 -> Nucleotide-sugar transmembrane transport, and EamA-like transporter family
BCV69DRAFT_285567, BCV69DRAFT_285307, BCV69DRAFT_252443, BCV69DRAFT_284795, BCV69DRAFT_284911, BCV69DRAFT_48027, BCV69DRAFT_278027, BCV69DRAFT_282543, BCV69DRAFT_279722, BCV69DRAFT_291824, BCV69DRAFT_280153 -> Mixed, incl. Alternative NADH dehydrogenase, and Glycolipid transport
BCV69DRAFT_285567, BCV69DRAFT_252443, BCV69DRAFT_284795, BCV69DRAFT_48027, BCV69DRAFT_291824 -> Alternative NADH dehydrogenase, and Sulfate transport
BCV69DRAFT_314921, BCV69DRAFT_314839, BCV69DRAFT_122409, BCV69DRAFT_236633, BCV69DRAFT_284519, BCV69DRAFT_284673, BCV69DRAFT_45357, BCV69DRAFT_274068, BCV69DRAFT_59928, BCV69DRAFT_287959, BCV69DRAFT_253904, BCV69DRAFT_283160, BCV69DRAFT_220591, BCV69DRAFT_283063, BCV69DRAFT_251269, BCV69DRAFT_181570, BCV69DRAFT_288138, BCV69DRAFT_282347, BCV69DRAFT_247402, BCV69DRAFT_299958, BCV69DRAFT_298184, BCV69DRAFT_259449, BCV69DRAFT_137217, BCV69DRAFT_246193, BCV69DRAFT_281745, BCV69DRAFT_280468, BCV69DRAFT_282666, BCV69DRAFT_280427, BCV69DRAFT_275447, BCV69DRAFT_244587, BCV69DRAFT_279612 -> Mostly uncharacterized, incl. Bax inhibitor 1-related, and UPF0658 Golgi apparatus membrane protein
BCV69DRAFT_314839, BCV69DRAFT_236633, BCV69DRAFT_284519, BCV69DRAFT_284673, BCV69DRAFT_45357, BCV69DRAFT_274068, BCV69DRAFT_59928, BCV69DRAFT_287959, BCV69DRAFT_253904, BCV69DRAFT_283160, BCV69DRAFT_220591, BCV69DRAFT_283063, BCV69DRAFT_288138, BCV69DRAFT_282347, BCV69DRAFT_247402, BCV69DRAFT_299958, BCV69DRAFT_259449, BCV69DRAFT_246193, BCV69DRAFT_280468, BCV69DRAFT_282666, BCV69DRAFT_244587, BCV69DRAFT_279612 -> Mostly uncharacterized, incl. Bax inhibitor 1-related, and UPF0658 Golgi apparatus membrane protein
BCV69DRAFT_236633, BCV69DRAFT_284519, BCV69DRAFT_284673, BCV69DRAFT_45357, BCV69DRAFT_59928, BCV69DRAFT_287959, BCV69DRAFT_283063, BCV69DRAFT_282347, BCV69DRAFT_259449, BCV69DRAFT_246193, BCV69DRAFT_280468, BCV69DRAFT_282666, BCV69DRAFT_244587 -> Mixed, incl. Bax inhibitor 1-related, and Regulation of glycolytic process
BCV69DRAFT_45357, BCV69DRAFT_287959, BCV69DRAFT_282347, BCV69DRAFT_259449, BCV69DRAFT_246193, BCV69DRAFT_282666 -> Mixed, incl. Bax inhibitor 1-related, and Lysosomal oligosaccharide catabolism
BCV69DRAFT_314839, BCV69DRAFT_274068, BCV69DRAFT_253904, BCV69DRAFT_220591, BCV69DRAFT_288138 -> Sodium/solute symporter, and Ammonia transport
BCV69DRAFT_314921, BCV69DRAFT_251269, BCV69DRAFT_137217, BCV69DRAFT_281745, BCV69DRAFT_275447 -> Mixed, incl. Heme signaling, and WD repeat
BCV69DRAFT_284222, BCV69DRAFT_207981, BCV69DRAFT_180849, BCV69DRAFT_310421, BCV69DRAFT_116563, BCV69DRAFT_280670 -> Mixed, incl. Nucleus-vacuole junction, and RGS domain
BCV69DRAFT_235155, BCV69DRAFT_285097, BCV69DRAFT_301166, BCV69DRAFT_314517, BCV69DRAFT_239461, BCV69DRAFT_249942, BCV69DRAFT_314019, BCV69DRAFT_49962, BCV69DRAFT_250729, BCV69DRAFT_283371, BCV69DRAFT_249844, BCV69DRAFT_201803, BCV69DRAFT_249648, BCV69DRAFT_234602, BCV69DRAFT_300978, BCV69DRAFT_312424, BCV69DRAFT_293270, BCV69DRAFT_282353, BCV69DRAFT_281942, BCV69DRAFT_248115, BCV69DRAFT_283113, BCV69DRAFT_281590, BCV69DRAFT_305442, BCV69DRAFT_238205, BCV69DRAFT_277079, BCV69DRAFT_1917, BCV69DRAFT_296026, BCV69DRAFT_245263, BCV69DRAFT_296142, BCV69DRAFT_279535, BCV69DRAFT_279940 -> Mixed, incl. TP53 Regulates Transcription of Genes Involved in Cytochrome C Release, and Signaling receptor activity
